Shewanella zhangzhouensis FJAT-52072
====================================

Carbohydrate-active enzymes of this genome, by CAZy family (locus or protein name [GenBank protein]).
Taxonomy ID: 2864213
Lineage: cellular organisms; Bacteria; Pseudomonadati; Pseudomonadota; Gammaproteobacteria; Alteromonadales; Shewanellaceae; Shewanella
Glycoside Hydrolases (GH) in 41 proteins; GlycosylTransferases (GT) in 23 proteins; Carbohydrate Esterases (CE) in 3 proteins; Carbohydrate-Binding Modules (CBM) in 10 proteins

GH1
  K0H63_07520 [QYK06653.1]
GH2
  K0H63_01590 [QYK05573.1]
GH3
  K0H63_07165 (NagZ) [QYK06587.1]
  K0H63_07530 [QYK06655.1]
GH13
  K0H63_08945 [QYK06903.1]
  K0H63_08960 [QYK06906.1]
  K0H63_08950 [QYK06904.1]
GH15
  K0H63_08930 [QYK06900.1]
GH16
  K0H63_07490 [QYK06648.1]
GH20
  K0H63_05120 [QYK06217.1]
GH23
  K0H63_10655 [QYK03572.1]
  K0H63_13065 (MltF) [QYK04009.1]
  K0H63_10705 [QYK03580.1]
  K0H63_19445 [QYK05189.1]
GH23+CBM50
  K0H63_06445 [QYK06450.1]
GH31+CBM51
  K0H63_00745 [QYK05429.1]
GH63
  K0H63_19775 [QYK05252.1]
GH73
  K0H63_12865 (FlgJ) [QYK03971.1]
GH77
  K0H63_13655 (MalQ) [QYK04123.1]
GH85
  K0H63_01580 [QYK05571.1]
GH92
  K0H63_01525 [QYK05562.1]
  K0H63_03210 [QYK05865.1]
  K0H63_01600 [QYK05575.1]
  K0H63_01545 [QYK05566.1]
  K0H63_03205 [QYK05864.1]
  K0H63_01520 [QYK07050.1]
GH97
  K0H63_06030 [QYK06376.1]
GH99
  K0H63_01565 [QYK07051.1]
GH102
  K0H63_16380 (MltA) [QYK04617.1]
GH103
  K0H63_10870 [QYK03612.1]
  K0H63_14365 (MltB) [QYK04251.1]
  K0H63_11375 [QYK03709.1]
GH109
  K0H63_06485 [QYK06458.1]
GH186
  K0H63_09110 [QYK06931.1]
GHnc
  K0H63_10065 [QYK03469.1]
  K0H63_05760 [QYK06326.1]
  K0H63_14370 [QYK04252.1]
  K0H63_11450 (MltG) [QYK03724.1]
GT1
  K0H63_17485 [QYK04817.1]
GT2
  K0H63_12610 [QYK03923.1]
  K0H63_12575 [QYK03916.1]
  K0H63_00525 [QYK05386.1]
  K0H63_09115 (MdoH) [QYK06932.1]
  K0H63_02710 [QYK05774.1]
  K0H63_18515 [QYK05009.1]
GT4
  K0H63_00485 [QYK05378.1]
  K0H63_00510 [QYK05383.1]
  K0H63_12545 [QYK07182.1]
GT5
  K0H63_13630 [QYK07189.1]
GT9
  K0H63_00475 [QYK05376.1]
GT19
  K0H63_06270 (LpxB) [QYK06419.1]
GT28
  K0H63_01865 (MurG) [QYK05625.1]
GT30
  K0H63_00465 (WaaA) [QYK05374.1]
GT35
  K0H63_13640 [QYK04120.1]
GT51
  K0H63_18465 [QYK04999.1]
  K0H63_04075 (MtgA) [QYK06029.1]
  K0H63_16275 (MrcB) [QYK04596.1]
GT104
  K0H63_09155 (EarP) [QYK06940.1]
GT119
  K0H63_01860 (FtsW) [QYK05624.1]
  K0H63_14360 (RodA) [QYK04250.1]
GTnc
  K0H63_12970 (PseG) [QYK03991.1]
CE9
  K0H63_06505 (NagA) [QYK06462.1]
  K0H63_05135 (NagA) [QYK06220.1]
CE11
  K0H63_01890 (LpxC) [QYK05630.1]
CBM32+CBM32+CBM32+CBM32
  K0H63_01560 [QYK05569.1]
CBM41+CBM48+GH13
  K0H63_01515 [QYK05561.1]
CBM48+GH13
  K0H63_13645 (GlgX) [QYK04121.1]
  K0H63_13650 (GlgB) [QYK04122.1]
CBM50
  K0H63_16590 [QYK04658.1]
  K0H63_05635 [QYK06310.1]
  K0H63_00165 [QYK05324.1]